Q7XTP3
Organism: Oryza sativa Japonica Group

Ligands in cell-cell communication lists:
Os02g0740700: listed by PlantPhoneDB; from orthologs
Q67VB1: listed by PlantPhoneDB; from orthologs